Beta-ketoadipate pathway in Pandoraea terrigena

Class: Aromatic compound metabolism. Proteins placed by automatic annotation (unreviewed entries).

Sub-pathway: 5-oxo-4,5-dihydro-2-furylacetate from catechol
Step 1 of 3: catechol 1,2-dioxygenase (EC 1.13.11.1). Genes: catA1 (PTE31013_00901, A0A5E4SPI3)
  catechol + O2 = cis,cis-muconate + 2 H(+) [RHEA:23852]
Step 3 of 3: muconolactone Delta-isomerase (EC 5.3.3.4). Genes: catC_1 (PTE31013_00905, A0A5E4SS32), catC_2 (PTE31013_03397, A0A5E4WN66), catC_3 (PTE31013_04420, A0A5E4YBL8)
  (S)-muconolactone = (4,5-dihydro-5-oxofuran-2-yl)-acetate [RHEA:12348]
